Organism: Tripterygium wilfordii
Source: MapMan bin assignment (PLAZA 5.0)

Genes assigned to this bin (5):
TWI73G0872, TWI79G1006, TWI77G0331, TWI53G0003, TWI53G0498

MapMan bin: Protein modification > phosphorylation > CMGC protein kinase superfamily > protein kinase (SRPK)
Identifier: 18.4.3.5
Parent bin: Protein modification > phosphorylation > CMGC protein kinase superfamily
